Metabolic network bigg_iEK1008 of Mycobacterium tuberculosis (strain ATCC 25618 / H37Rv): one group of reactions.

- Biotin synthase (BTS3r): (4R,5S)-dethiobiotin + 2 sulfur <=> hydrogen sulfide + biotin + H(+) [cytoplasm]. Genes: bioB
- DTBTST (DTBTST): (4R,5S)-dethiobiotin + sulfur + 2 S-adenosyl-L-methionine => 2 5'-deoxyadenosine + biotin + 2 L-methionine [cytoplasm]. Genes: bioB
- Trehalose sulfotransferase (TRESULT): 3'-phosphoadenylyl sulfate + alpha,alpha-trehalose => adenosine 3',5'-bisphosphate + H(+) + 2-O-sulfo-alpha,alpha-trehalose [cytoplasm]. Genes: Rv1373 or Rv3529c or Rv2267c or Rv0295c
- Cyanide sulfurtransferase (CYANST): thiosulfate + hydrogen cyanide => thiocyanate + 2 H(+) + sulfite [cytoplasm]. Genes: Rv0390 or sseA or sseB or cysA2
- 3-oxoacid CoA-transferase (Succinyl-CoA: acetoacetate) (OCOAT1): acetoacetyl-CoA + succinate <=> succinyl-CoA + acetoacetate [cytoplasm]. Genes: scoA and scoB

Group: Transferases: transferring sulfur-containing groups (EC 2.8)
